# Protein homeostasis > ubiquitin-proteasome system > ubiquitin-fold protein deconjugation > RUB deconjugation > COP9 signalosome complex > component CSN4

Organism: Aegilops tauschii
Source: MapMan bin assignment (PLAZA 5.0)

Genes assigned to this bin (2):
- AET1Gv20258900
- AET4Gv20649400

Identifier: 19.2.3.3.1.4
Parent bin: Protein homeostasis > ubiquitin-proteasome system > ubiquitin-fold protein deconjugation > RUB deconjugation > COP9 signalosome complex
